Organism: Flagellimonas zhangzhouensis. Proteins placed by automatic annotation (unreviewed entries).

Sub-pathway: L-tryptophan from chorismate
Step 2 of 5: anthranilate phosphoribosyltransferase (EC 2.4.2.18). Genes: trpD (SAMN04487892_3259, A0A1H2Z161)
  N-(5-phospho-beta-D-ribosyl)anthranilate + diphosphate = 5-phospho-alpha-D-ribose 1-diphosphate + anthranilate [RHEA:11768]
Step 3 of 5: phosphoribosylanthranilate isomerase (EC 5.3.1.24). Genes: trpF (SAMN04487892_3256, A0A1H2YZ68)
  N-(5-phospho-beta-D-ribosyl)anthranilate = 1-(2-carboxyphenylamino)-1-deoxy-D-ribulose 5-phosphate [RHEA:21540]
Step 4 of 5: indole-3-glycerol-phosphate synthase (EC 4.1.1.48). Genes: trpC (SAMN04487892_3257, A0A1H2Z0S4)
  1-(2-carboxyphenylamino)-1-deoxy-D-ribulose 5-phosphate + H(+) = (1S,2R)-1-C-(indol-3-yl)glycerol 3-phosphate + CO2 + H2O [RHEA:23476]
Step 5 of 5: tryptophan synthase (EC 4.2.1.20). Genes: trpB (SAMN04487892_3255, A0A1H2YZ53), trpA (SAMN04487892_3254, A0A1H2YZ90)
  (1S,2R)-1-C-(indol-3-yl)glycerol 3-phosphate + L-serine = D-glyceraldehyde 3-phosphate + L-tryptophan + H2O [RHEA:10532]

Pathway: L-tryptophan biosynthesis (amino-acid biosynthesis) in Flagellimonas zhangzhouensis.
